Pathway: Valine, leucine and isoleucine biosynthesis - Pseudoxanthomonas sp. SE1
KEGG pathway psse00290
Organism: Pseudoxanthomonas sp. SE1 (Prokaryotes > Bacteria > other Gammaproteobacteria > Pseudoxanthomonas)
Projected from a reference pathway through KEGG orthologs, so not all of it need apply to this organism.
Only part of this genome's gene assignments is listed here.
Class: Metabolism > Amino acid metabolism

Valine/isoleucine biosynthesis, pyruvate => valine / 2-oxobutanoate => isoleucine (module M00019, complete in this genome):
(1) Pyruvate => (S)-2-Acetolactate. (S)-2-Acetolactate + CO2 <=> 2 Pyruvate (R00226, EC 2.2.1.6). Catalysed by acetolactate synthase I/II/III large subunit: ilvG (OY559_02665); acetolactate synthase II small subunit: OY559_02660.
(2) (S)-2-Acetolactate <=> 3-Hydroxy-3-methyl-2-oxobutanoic acid (R05071, EC 1.1.1.86). Catalysed by ketol-acid reductoisomerase: ilvC (OY559_02670).
(3) 3-Hydroxy-3-methyl-2-oxobutanoic acid <=> (R)-2,3-Dihydroxy-3-methylbutanoate. (R)-2,3-Dihydroxy-3-methylbutanoate + NADP+ <=> 3-Hydroxy-3-methyl-2-oxobutanoic acid + NADPH + H+ (R04440, EC 1.1.1.86). Catalysed by ketol-acid reductoisomerase: ilvC.
- Alternative to steps 2-3: (S)-2-Acetolactate => (R)-2,3-Dihydroxy-3-methylbutanoate. (R)-2,3-Dihydroxy-3-methylbutanoate + NADP+ <=> (S)-2-Acetolactate + NADPH + H+ (R04439, EC 1.1.1.86). Catalysed by ketol-acid reductoisomerase: ilvC.
(4) (R)-2,3-Dihydroxy-3-methylbutanoate => 3-Methyl-2-oxobutanoic acid. (R)-2,3-Dihydroxy-3-methylbutanoate <=> 3-Methyl-2-oxobutanoic acid + H2O (R04441, EC 4.2.1.9). Catalysed by dihydroxy-acid dehydratase: ilvD (OY559_02675).
(5) 3-Methyl-2-oxobutanoic acid => L-Valine. L-Valine + 2-Oxoglutarate <=> 3-Methyl-2-oxobutanoic acid + L-Glutamate (R01214, EC 2.6.1.42). Catalysed by branched-chain amino acid aminotransferase: OY559_15040.
(6) New starting compound: 2-Oxobutanoate => (S)-2-Aceto-2-hydroxybutanoate. Pyruvate + 2-Oxobutanoate <=> (S)-2-Aceto-2-hydroxybutanoate + CO2 (R08648, EC 2.2.1.6). Catalysed by acetolactate synthase I/II/III large subunit: ilvG; acetolactate synthase II small subunit: OY559_02660.
(7) (S)-2-Aceto-2-hydroxybutanoate <=> (R)-3-Hydroxy-3-methyl-2-oxopentanoate (R05069, EC 1.1.1.86). Catalysed by ketol-acid reductoisomerase: ilvC.
(8) (R)-3-Hydroxy-3-methyl-2-oxopentanoate <=> (R)-2,3-Dihydroxy-3-methylpentanoate. (R)-2,3-Dihydroxy-3-methylpentanoate + NADP+ <=> (R)-3-Hydroxy-3-methyl-2-oxopentanoate + NADPH + H+ (R05068, EC 1.1.1.86). Catalysed by ketol-acid reductoisomerase: ilvC.
(9) (R)-2,3-Dihydroxy-3-methylpentanoate => (S)-3-Methyl-2-oxopentanoic acid. (R)-2,3-Dihydroxy-3-methylpentanoate <=> (S)-3-Methyl-2-oxopentanoic acid + H2O (R05070, EC 4.2.1.9). Catalysed by dihydroxy-acid dehydratase: ilvD.
(10) (S)-3-Methyl-2-oxopentanoic acid => L-Isoleucine. L-Isoleucine + 2-Oxoglutarate <=> (S)-3-Methyl-2-oxopentanoic acid + L-Glutamate (R02199, EC 2.6.1.42). Catalysed by branched-chain amino acid aminotransferase: OY559_15040.

Leucine biosynthesis, 2-oxoisovalerate => 2-oxoisocaproate (module M00432, complete in this genome):
(1) 3-Methyl-2-oxobutanoic acid + Acetyl-CoA => alpha-Isopropylmalate. alpha-Isopropylmalate + CoA <=> Acetyl-CoA + 3-Methyl-2-oxobutanoic acid + H2O (R01213, EC 2.3.3.13). Catalysed by 2-isopropylmalate synthase: OY559_02650.
(2) alpha-Isopropylmalate <=> (2R,3S)-3-Isopropylmalate. alpha-Isopropylmalate <=> 2-Isopropylmaleate + H2O (R03968, EC 4.2.1.33). Catalysed by 3-isopropylmalate/(R)-2-methylmalate dehydratase large subunit: leuC (OY559_02645); 3-isopropylmalate/(R)-2-methylmalate dehydratase small subunit: leuD (OY559_02640). Then: (2R,3S)-3-Isopropylmalate <=> 2-Isopropylmaleate + H2O (R04001, EC 4.2.1.33). Catalysed by 3-isopropylmalate/(R)-2-methylmalate dehydratase large subunit: leuC; 3-isopropylmalate/(R)-2-methylmalate dehydratase small subunit: leuD.
(3) (2R,3S)-3-Isopropylmalate => 4-Methyl-2-oxopentanoate. (2R,3S)-3-Isopropylmalate + NAD+ <=> (2S)-2-Isopropyl-3-oxosuccinate + NADH + H+ (R04426, EC 1.1.1.85). Catalysed by 3-isopropylmalate dehydrogenase: leuB (OY559_02635). Then: 4-Methyl-2-oxopentanoate + CO2 <=> (2S)-2-Isopropyl-3-oxosuccinate (R01652). Non-enzymatic.

Isoleucine biosynthesis, pyruvate => 2-oxobutanoate (module M00535, partly present):
(1) Pyruvate => (R)-2-Methylmalate. Reaction R07399.
(2) (R)-2-Methylmalate => 2-Methylmaleate. (R)-2-Methylmalate <=> 2-Methylmaleate + H2O (R03896, EC 4.2.1.35). Catalysed by 3-isopropylmalate/(R)-2-methylmalate dehydratase large subunit: leuC; 3-isopropylmalate/(R)-2-methylmalate dehydratase small subunit: leuD.
(3) 2-Methylmaleate => D-erythro-3-Methylmalate. 2-Methylmaleate + H2O <=> D-erythro-3-Methylmalate (R03898, EC 4.2.1.35). Catalysed by 3-isopropylmalate/(R)-2-methylmalate dehydratase large subunit: leuC; 3-isopropylmalate/(R)-2-methylmalate dehydratase small subunit: leuD.
(4) D-erythro-3-Methylmalate => 2-Oxobutanoate. 2-Oxobutanoate + CO2 + NADH + H+ <=> D-erythro-3-Methylmalate + NAD+ (R00994, EC 1.1.1.85). Catalysed by 3-isopropylmalate dehydrogenase: leuB.

Further reactions:
- L-Threonine => 2-Oxobutanoate. L-Threonine <=> 2-Oxobutanoate + Ammonia (R00996, EC 4.3.1.19). Catalysed by threonine dehydratase: OY559_02655, OY559_19315.
- 3-Methyl-2-oxobutanoic acid <=> L-Valine. L-Valine + Pyruvate <=> 3-Methyl-2-oxobutanoic acid + L-Alanine (R01215, EC 2.6.1.66). Catalysed by alanine-synthesizing transaminase: OY559_01445.
- 3-Methyl-2-oxobutanoic acid => L-Valine. L-Valine + H2O + NAD+ <=> 3-Methyl-2-oxobutanoic acid + Ammonia + NADH + H+ (R01434, EC 1.4.1.9). Catalysed by leucine dehydrogenase: OY559_08390.
- (S)-3-Methyl-2-oxopentanoic acid => L-Isoleucine. L-Isoleucine + NAD+ + H2O <=> (S)-3-Methyl-2-oxopentanoic acid + Ammonia + NADH + H+ (R02196, EC 1.4.1.9). Catalysed by leucine dehydrogenase: OY559_08390.
- L-Leucine <=> 4-Methyl-2-oxopentanoate. L-Leucine + H2O + NAD+ <=> 4-Methyl-2-oxopentanoate + Ammonia + NADH + H+ (R01088, EC 1.4.1.9). Catalysed by leucine dehydrogenase: OY559_08390.
- L-Leucine <=> 4-Methyl-2-oxopentanoate. L-Leucine + 2-Oxoglutarate <=> 4-Methyl-2-oxopentanoate + L-Glutamate (R01090, EC 2.6.1.42). Catalysed by branched-chain amino acid aminotransferase: OY559_15040.

Modules complete in this genome:
- Valine/isoleucine biosynthesis, pyruvate => valine / 2-oxobutanoate => isoleucine (M00019)
- Isoleucine biosynthesis, threonine => 2-oxobutanoate => isoleucine (M00570)
- Leucine biosynthesis, 2-oxoisovalerate => 2-oxoisocaproate (M00432)
